Organism: Malus domestica
Source: MapMan bin assignment (PLAZA 5.0)

Genes assigned to this bin (3):
- MD02G1034600
- MD03G1007500
- MD15G1175400

MapMan bin: Secondary metabolism > phenolics > p-coumaroyl-CoA biosynthesis > phenylalanine ammonia lyase activity > substrate adaptor of regulatory SCF ubiquitin ligase (SAGL1)
Identifier: 9.2.1.1.3
Parent bin: Secondary metabolism > phenolics > p-coumaroyl-CoA biosynthesis > phenylalanine ammonia lyase activity
